Pathway: Arginine and proline metabolism - Dalotia coriaria (greenhouse rove beetle)
KEGG pathway dcor00330
Organism: Dalotia coriaria (greenhouse rove beetle) (Eukaryotes > Animals > Insects > Coleoptera)
Derived from the reference map by orthology, which does not show that the pathway is active here.
Only part of this genome's gene assignments is listed here.
Class: Metabolism > Amino acid metabolism

Proline degradation, proline => glutamate (module M00970, complete in this genome):
Step 1: L-Proline => (S)-1-Pyrroline-5-carboxylate. L-Proline + Quinone <=> (S)-1-Pyrroline-5-carboxylate + Hydroquinone (R01253, EC 1.5.5.2). Catalysed by proline dehydrogenase: slgA (135803444).
Step 2: (S)-1-Pyrroline-5-carboxylate <=> L-Glutamate 5-semialdehyde. L-Glutamate 5-semialdehyde <=> (S)-1-Pyrroline-5-carboxylate + H2O (R03314). Non-enzymatic.
Step 3: L-Glutamate 5-semialdehyde => L-Glutamate. L-Glutamate 5-semialdehyde + NADP+ + H2O <=> L-Glutamate + NADPH + H+ (R13148, EC 1.2.1.88). Catalysed by 1-pyrroline-5-carboxylate dehydrogenase: P5CDh1 (135803212).

Proline biosynthesis, glutamate => proline (module M00015, partly present):
Step 1: L-Glutamate => L-Glutamyl 5-phosphate. ATP + L-Glutamate <=> ADP + L-Glutamyl 5-phosphate (R00239, EC 2.7.2.11). Catalysed by delta-1-pyrroline-5-carboxylate synthetase: P5CS (135791376).
Step 2: L-Glutamyl 5-phosphate => L-Glutamate 5-semialdehyde. L-Glutamate 5-semialdehyde + Orthophosphate + NADP+ <=> L-Glutamyl 5-phosphate + NADPH + H+ (R03313, EC 1.2.1.41). Catalysed by delta-1-pyrroline-5-carboxylate synthetase: P5CS.
Step 3: L-Glutamate 5-semialdehyde <=> (S)-1-Pyrroline-5-carboxylate. L-Glutamate 5-semialdehyde <=> (S)-1-Pyrroline-5-carboxylate + H2O (R03314). Non-enzymatic.
Step 4: (S)-1-Pyrroline-5-carboxylate <=> L-Proline. Reaction R01251.

Further reactions:
N4-Acetylaminobutanal => 4-Acetamidobutanoate. N4-Acetylaminobutanal + NAD+ + H2O <=> 4-Acetamidobutanoate + NADH + H+ (R05050, EC 1.2.1.3). Catalysed by aldehyde dehydrogenase family 7 member A1: Aldh7A1 (135800449).
4-Aminobutyraldehyde => 4-Aminobutanoate. 4-Aminobutyraldehyde + NADP+ + H2O <=> 4-Aminobutanoate + NADPH + H+ (R01986, EC 1.2.1.3). Catalysed by aldehyde dehydrogenase family 7 member A1: Aldh7A1.
4-Aminobutyraldehyde => 4-Aminobutanoate. 4-Aminobutyraldehyde + NAD+ + H2O <=> 4-Aminobutanoate + NADH + H+ (R02549, EC 1.2.1.3). Catalysed by aldehyde dehydrogenase family 7 member A1: Aldh7A1.
L-Glutamate 5-semialdehyde => L-Glutamate. L-Glutamate 5-semialdehyde + NAD+ + H2O <=> L-Glutamate + NADH + H+ (R00245, EC 1.2.1.88). Catalysed by 1-pyrroline-5-carboxylate dehydrogenase: P5CDh1.
(S)-1-Pyrroline-5-carboxylate => L-Glutamate. (S)-1-Pyrroline-5-carboxylate + NAD+ + 2 H2O <=> L-Glutamate + NADH + H+ (R00707, EC 1.2.1.88). Catalysed by 1-pyrroline-5-carboxylate dehydrogenase: P5CDh1.
L-4-Hydroxyglutamate semialdehyde => L-erythro-4-Hydroxyglutamate. L-erythro-4-Hydroxyglutamate + NADH + H+ <=> L-4-Hydroxyglutamate semialdehyde + NAD+ + H2O (R05051, EC 1.2.1.88). Catalysed by 1-pyrroline-5-carboxylate dehydrogenase: P5CDh1.
L-1-Pyrroline-3-hydroxy-5-carboxylate => L-erythro-4-Hydroxyglutamate. L-1-Pyrroline-3-hydroxy-5-carboxylate + NAD+ + 2 H2O <=> L-erythro-4-Hydroxyglutamate + NADH + H+ (R04444, EC 1.2.1.88). Catalysed by 1-pyrroline-5-carboxylate dehydrogenase: P5CDh1.
L-1-Pyrroline-3-hydroxy-5-carboxylate => L-erythro-4-Hydroxyglutamate. L-1-Pyrroline-3-hydroxy-5-carboxylate + NADP+ + 2 H2O <=> L-erythro-4-Hydroxyglutamate + NADPH + H+ (R04445, EC 1.2.1.88). Catalysed by 1-pyrroline-5-carboxylate dehydrogenase: P5CDh1.

Modules complete in this genome:
Proline degradation, proline => glutamate (M00970)
